Cell wall organisation > hemicellulose > arabinogalactan > biosynthesis > beta-1,3-galactosyltransferase
Vanilla planifolia, MapMan bin assignment (PLAZA 5.0)

Identifier: 21.2.5.1.1
Parent bin: Cell wall organisation > hemicellulose > arabinogalactan > biosynthesis

Genes assigned to this bin (7):
HPP92_024724, HPP92_002039, HPP92_027638, HPP92_013331, HPP92_027205, HPP92_017592, HPP92_016513
